One subsystem of EMBL GEMs Mycoplasma iowae 695, a genome-scale metabolic model of Mycoplasma iowae 695: 5 reactions and 2 genes.
The model file names no subsystems; reactions are grouped by the subsystem or pathway that their identifiers have in BiGG, VMH, KEGG or MetaCyc, so a group may be only a fragment of its pathway.

1. Beta glucosidase  cellobiose, EC 3.2.1.21, 3.2.1.74
   H2O + Cellobiose → 2 D-Glucose  (extracellular space)
   Genes: WP_036451413.1

2. Beta glucosidase  methyl alpha D glucoside, EC 3.2.1.21
   H2O + Alpha Methyl D glucoside → D-Glucose + Methanol  (extracellular space)
   Genes: WP_036451413.1

3. Beta glucosidase, EC 3.2.1.21
   H2O + Beta Methylglucoside → D-Glucose + Methanol  (extracellular space)
   Genes: WP_036451413.1

4. Glyoxalate carboligase, EC 4.1.1.47
   2 Glyoxylate + H+ → CO2 + 2 Hydroxy 3 oxopropanoate  (cytosol)

5. 2 hydroxy 3 oxopropionate reductase  NAD, EC 1.1.1, 1.1.1.60
   (R)-Glycerate + NAD+ ⇌ H+ + NADH + 2 Hydroxy 3 oxopropanoate  (cytosol)
   Genes: EXC57_RS03980 [WP_004024857_1]

Genes: WP_036451413.1, EXC57_RS03980

Subsystem: Carbohydrates and related molecules